Ubiquinone biosynthesis in Gossypium tomentosum

Class: Cofactor biosynthesis. Proteins placed by automatic annotation (unreviewed entries).

Member: 2-methoxy-6-polyprenyl-1,4-benzoquinol methylase (EC 2.1.1.201). Genes: COQ5 (ES332_D08G025900v1, A0A5D2JP17), COQ5 (ES332_A08G024500v1, A0A5D2PAK5)
  a 2-methoxy-6-(all-trans-polyprenyl)benzene-1,4-diol + S-adenosyl-L-methionine = a 5-methoxy-2-methyl-3-(all-trans-polyprenyl)benzene-1,4-diol + S-adenosyl-L-homocysteine + H(+) [RHEA:28286]
Member: 3-demethylubiquinol 3-O-methyltransferase (EC 2.1.1.64); polyprenyldihydroxybenzoate methyltransferase (EC 2.1.1.114). Genes: COQ3 (ES332_D01G216000v1, A0A5D2MBY7), COQ3 (ES332_A01G206800v1, A0A5D2RT11)
  a 3-demethylubiquinol + S-adenosyl-L-methionine = a ubiquinol + S-adenosyl-L-homocysteine + H(+) [RHEA:44380]
  a 3-demethylubiquinone + S-adenosyl-L-methionine = a ubiquinone + S-adenosyl-L-homocysteine [RHEA:81215]
  a 3,4-dihydroxy-5-(all-trans-polyprenyl)benzoate + S-adenosyl-L-methionine = a 4-hydroxy-3-methoxy-5-(all-trans-polyprenyl)benzoate + S-adenosyl-L-homocysteine + H(+) [RHEA:44452]
Member: 4-hydroxybenzoate polyprenyltransferase (EC 2.5.1.39). Genes: ES332_D12G167100v1 (A0A5D2IA47), ES332_D12G162900v1 (A0A5D2IBA2), ES332_A12G155900v1 (A0A5D2MXC5), ES332_A12G159400v1 (A0A5D2MYG2)
  an all-trans-polyprenyl diphosphate + 4-hydroxybenzoate = a 4-hydroxy-3-(all-trans-polyprenyl)benzoate + diphosphate [RHEA:44504]
Member: 4-hydroxy-3-methoxy-5-polyprenylbenzoate decarboxylase (EC 4.1.1.130). Genes: ES332_D02G164900v1 (A0A5D2LY06), ES332_A03G128600v1 (A0A5D2R7F9)
  a 4-hydroxy-3-methoxy-5-(all-trans-polyprenyl)benzoate + H(+) = a 2-methoxy-6-(all-trans-polyprenyl)phenol + CO2 [RHEA:81179]
Member: 2-methoxy-6-polyprenylphenol 4-hydroxylase (EC 1.14.15.46); 4-hydroxy-3-polyprenylbenzoate 5-hydroxylase (EC 1.14.15.45). Genes: COQ6 (ES332_D09G233600v1, A0A5D2JKM6), COQ6 (ES332_A09G233200v1, A0A5D2P6F3)
  a 2-methoxy-6-(all-trans-polyprenyl)phenol + 2 reduced [2Fe-2S]-[ferredoxin] + O2 + 2 H(+) = a 2-methoxy-6-(all-trans-polyprenyl)benzene-1,4-diol + 2 oxidized [2Fe-2S]-[ferredoxin] + H2O [RHEA:81183]
  a 4-hydroxy-3-(all-trans-polyprenyl)benzoate + 2 reduced [2Fe-2S]-[ferredoxin] + O2 + 2 H(+) = a 3,4-dihydroxy-5-(all-trans-polyprenyl)benzoate + 2 oxidized [2Fe-2S]-[ferredoxin] + H2O [RHEA:81195]
Other members. Genes: ES332_D08G305800v1 (A0A5D2K0F0), ES332_D06G098900v1 (A0A5D2KG72), ES332_A08G290600v1 (A0A5D2PKU0), ES332_A06G092900v1 (A0A5D2Q224)
